Organism: Rhodococcus koreensis. Proteins placed by automatic annotation (unreviewed entries).

Other members. Genes: SAMN04490239_2841 (A0A1H4PP37)

Pathway: L-ascorbate biosynthesis (cofactor biosynthesis) in Rhodococcus koreensis.
